Organism: Sphingobacterium allocomposti. Proteins placed by automatic annotation (unreviewed entries).

Member: methylisocitrate lyase (EC 4.1.3.30). Genes: prpB (BC792_11340, A0A5S5DHP7)
  (2S,3R)-3-hydroxybutane-1,2,3-tricarboxylate = pyruvate + succinate [RHEA:16809]

Pathway: propanoate degradation (organic acid metabolism) in Sphingobacterium allocomposti.
